# Cysteine and methionine metabolism - Sporosarcina psychrophila
KEGG pathway spsy00270
Organism: Sporosarcina psychrophila (Prokaryotes > Bacteria > Bacilli > Sporosarcina)
Projected from a reference pathway through KEGG orthologs, so not all of it need apply to this organism.
Class: Metabolism > Amino acid metabolism

Cysteine and methionine are sulfur-containing amino acids. Cysteine is synthesized from serine through different pathways in different organism groups. In bacteria and plants, cysteine is converted from serine (via acetylserine) by transfer of hydrogen sulfide. In animals, methionine-derived homocysteine is used as sulfur source and its condensation product with serine (cystathionine) is converted to cysteine. Cysteine is metabolized to pyruvate in multiple routes. Methionine is an essential amino acid, which animals cannot synthesize. In bacteria and plants, methionine is synthesized from aspartate. S-Adenosylmethionine (SAM), synthesized from methionine and ATP, is a methyl group donor in many important transfer reactions including DNA methylation for regulation of gene expression. SAM may also be used to regenerate methionine in the methionine salvage pathway.

## Methionine biosynthesis, aspartate => homoserine => methionine (module M00017, complete in this genome)
1) L-Aspartate => 4-Phospho-L-aspartate. ATP + L-Aspartate <=> ADP + 4-Phospho-L-aspartate (R00480, EC 2.7.2.4). Catalysed by aspartate kinase: AZE41_08115, AZE41_16165, AZE41_21920.
2) 4-Phospho-L-aspartate => L-Aspartate 4-semialdehyde. L-Aspartate 4-semialdehyde + Orthophosphate + NADP+ <=> 4-Phospho-L-aspartate + NADPH + H+ (R02291, EC 1.2.1.11). Catalysed by aspartate-semialdehyde dehydrogenase: AZE41_15270.
3) L-Aspartate 4-semialdehyde <=> L-Homoserine. L-Homoserine + NAD+ <=> L-Aspartate 4-semialdehyde + NADH + H+ (R01773, EC 1.1.1.3). Catalysed by homoserine dehydrogenase: AZE41_20695, AZE41_21915. Alternatively: L-Homoserine + NADP+ <=> L-Aspartate 4-semialdehyde + NADPH + H+ (R01775, EC 1.1.1.3). Catalysed by homoserine dehydrogenase: AZE41_20695, AZE41_21915.
4) L-Homoserine <=> O-Succinyl-L-homoserine. Succinyl-CoA + L-Homoserine <=> CoA + O-Succinyl-L-homoserine (R01777, EC 2.3.1.46). Catalysed by homoserine O-acetyltransferase/O-succinyltransferase: AZE41_20700; homoserine O-succinyltransferase/O-acetyltransferase: AZE41_06495.
5) O-Succinyl-L-homoserine => L-Cystathionine. O-Succinyl-L-homoserine + L-Cysteine <=> L-Cystathionine + Succinate (R03260, EC 2.5.1.48). Catalysed by cystathionine gamma-synthase: AZE41_03050.
6) From the product of step 3: L-Homoserine => O-Phospho-L-homoserine. ATP + L-Homoserine <=> ADP + O-Phospho-L-homoserine (R01771, EC 2.7.1.39). Catalysed by homoserine kinase: AZE41_21905.
7) O-Phospho-L-homoserine => L-Cystathionine. Reaction R13363. No gene is listed for this step.
8) L-Cystathionine => L-Homocysteine. L-Cystathionine + H2O <=> L-Homocysteine + Ammonia + Pyruvate (R01286, EC 4.4.1.13). Catalysed by cysteine-S-conjugate beta-lyase: AZE41_03045; cysteine-S-conjugate beta-lyase: AZE41_05150, AZE41_14690.
9) L-Homocysteine => L-Methionine. 5-Methyltetrahydrofolate + L-Homocysteine <=> Tetrahydrofolate + L-Methionine (R00946, EC 2.1.1.13). Catalysed by methionine synthase / methylenetetrahydrofolate reductase (NADH): AZE41_03000. Alternatively: 5-Methyltetrahydropteroyltri-L-glutamate + L-Homocysteine <=> Tetrahydropteroyltri-L-glutamate + L-Methionine (R04405, EC 2.1.1.14). Catalysed by 5-methyltetrahydropteroyltriglutamate--homocysteine methyltransferase: AZE41_03005.

## Cysteine biosynthesis, methionine => cysteine (module M00609, complete in this genome)
1) L-Methionine => S-Adenosyl-L-methionine. Orthophosphate + Diphosphate + S-Adenosyl-L-methionine <=> ATP + L-Methionine + H2O (R00177, EC 2.5.1.6). Catalysed by S-adenosylmethionine synthetase: AZE41_05430.
2) S-Adenosyl-L-methionine <=> S-Adenosyl-L-homocysteine (R10404, EC 2.1.1.-). Catalysed by putative AdoMet-dependent methyltransferase: AZE41_10855.
3) S-Adenosyl-L-homocysteine => S-Ribosyl-L-homocysteine. S-Adenosyl-L-homocysteine + H2O <=> S-Ribosyl-L-homocysteine + Adenine (R00194, EC 3.2.2.9). Catalysed by adenosylhomocysteine nucleosidase: AZE41_09005.
4) S-Ribosyl-L-homocysteine => L-Homocysteine. S-Ribosyl-L-homocysteine <=> (S)-4,5-Dihydroxypentane-2,3-dione + L-Homocysteine (R01291, EC 4.4.1.21). Catalysed by S-ribosylhomocysteine lyase: AZE41_06750, AZE41_18085.
5) L-Homocysteine => L-Cystathionine. O-Acetyl-L-serine + L-Homocysteine <=> L-Cystathionine + Acetate (R10305, EC 2.5.1.134). Catalysed by cystathionine beta-synthase (O-acetyl-L-serine): AZE41_06755.
6) L-Cystathionine <=> L-Cysteine. L-Cystathionine + H2O <=> L-Cysteine + Ammonia + 2-Oxobutanoate (R01001, EC 4.4.1.1). Catalysed by cystathionine gamma-lyase / homocysteine desulfhydrase: AZE41_06760.

## Cysteine biosynthesis, serine => cysteine (module M00021, complete in this genome)
1) L-Serine <=> O-Acetyl-L-serine. L-Serine + Acetyl-CoA <=> O-Acetyl-L-serine + CoA (R00586, EC 2.3.1.30). Catalysed by serine O-acetyltransferase: AZE41_01330.
2) O-Acetyl-L-serine + Hydrogen sulfide => L-Cysteine. O-Acetyl-L-serine + Hydrogen sulfide <=> L-Cysteine + Acetate (R00897, EC 2.5.1.47). Catalysed by cysteine synthase: AZE41_10480, AZE41_21585.

## Further reactions
* S-Adenosyl-L-methionine => S-Adenosylmethioninamine. S-Adenosyl-L-methionine + H+ <=> S-Adenosylmethioninamine + CO2 (R00178, EC 4.1.1.50). Catalysed by S-adenosylmethionine decarboxylase: AZE41_10250.
* S-Adenosylmethioninamine => 5'-Methylthioadenosine. S-Adenosylmethioninamine + Putrescine <=> 5'-Methylthioadenosine + Spermidine (R01920, EC 2.5.1.16). Catalysed by spermidine synthase: AZE41_10240.
* 5'-Methylthioadenosine => 5-Methylthio-D-ribose. 5'-Methylthioadenosine + H2O <=> Adenine + 5-Methylthio-D-ribose (R01401, EC 3.2.2.9). Catalysed by adenosylhomocysteine nucleosidase: AZE41_09005.
* 5'-Methylthioadenosine => S-Methyl-5-thio-D-ribose 1-phosphate. 5'-Methylthioadenosine + Orthophosphate <=> Adenine + S-Methyl-5-thio-D-ribose 1-phosphate (R01402, EC 2.4.2.28). Catalysed by purine-nucleoside/S-methyl-5'-thioadenosine phosphorylase / adenosine deaminase: AZE41_00975.
* 4-Methylthio-2-oxobutanoic acid <=> L-Methionine. L-Glutamine + 4-Methylthio-2-oxobutanoic acid <=> 2-Oxoglutaramate + L-Methionine (R12507, EC 2.6.1.117). Catalysed by L-glutamine---4-(methylsulfanyl)-2-oxobutanoate aminotransferase: AZE41_06895.
* S-Adenosyl-L-methionine => S-Adenosyl-L-homocysteine. S-Adenosyl-L-methionine + DNA cytosine <=> S-Adenosyl-L-homocysteine + 5-Methylcytosine in DNA (R04858, EC 2.1.1.37). Catalysed by DNA (cytosine-5)-methyltransferase 1: AZE41_00815, AZE41_00820.
* L-Methionine => Methanethiol. L-Methionine + H2O <=> Methanethiol + Ammonia + 2-Oxobutanoate (R00654, EC 4.4.1.11). Catalysed by methionine-gamma-lyase: AZE41_02770, AZE41_07545.
* Methanethiol => L-Methionine. O-Acetyl-L-homoserine + Methanethiol <=> L-Methionine + Acetate (R00651, EC 2.5.1.49). Catalysed by O-acetylhomoserine (thiol)-lyase: AZE41_20705.
* L-Homoserine => O-Acetyl-L-homoserine. Acetyl-CoA + L-Homoserine <=> CoA + O-Acetyl-L-homoserine (R01776, EC 2.3.1.31). Catalysed by homoserine O-acetyltransferase/O-succinyltransferase: AZE41_20700; homoserine O-succinyltransferase/O-acetyltransferase: AZE41_06495.
* O-Acetyl-L-homoserine => L-Homocysteine. O-Acetyl-L-homoserine + Hydrogen sulfide <=> L-Homocysteine + Acetate (R01287, EC 2.5.1.49). Catalysed by O-acetylhomoserine (thiol)-lyase: AZE41_20705.
* O-Acetyl-L-homoserine => L-Homocysteine. O-Acetyl-L-homoserine + Thiosulfate + Thioredoxin + H+ <=> L-Homocysteine + Sulfite + Thioredoxin disulfide + Acetate (R02026). Catalysed by cystathionine gamma-synthase: AZE41_03050; O-acetylhomoserine (thiol)-lyase: AZE41_20705.
* O-Acetyl-L-homoserine => L-Cystathionine. O-Acetyl-L-homoserine + L-Cysteine <=> L-Cystathionine + Acetate (R03217, EC 2.5.1.48). Catalysed by cystathionine gamma-synthase: AZE41_03050.
* O-Succinyl-L-homoserine => 2-Oxobutanoate. O-Succinyl-L-homoserine + H2O <=> 2-Oxobutanoate + Succinate + Ammonia (R00999, EC 2.5.1.48). Catalysed by cystathionine gamma-synthase: AZE41_03050.
* 2-Oxobutanoate <=> (S)-2-Aminobutanoate. (S)-2-Aminobutanoate + 2-Oxoglutarate <=> 2-Oxobutanoate + L-Glutamate (R10991, EC 2.6.1.42). Catalysed by branched-chain amino acid aminotransferase: AZE41_06275.
* O-Succinyl-L-homoserine => L-Homocysteine. O-Succinyl-L-homoserine + Hydrogen sulfide <=> L-Homocysteine + Succinate (R01288, EC 2.5.1.48). Catalysed by cystathionine gamma-synthase: AZE41_03050.
* L-Cysteine <=> Pyruvate. L-Cysteine + H2O <=> Hydrogen sulfide + Pyruvate + Ammonia (R00782, EC 4.4.1.1, 4.4.1.13). Catalysed by cysteine-S-conjugate beta-lyase: AZE41_03045; cysteine-S-conjugate beta-lyase: AZE41_05150, AZE41_14690; cystathionine gamma-lyase / homocysteine desulfhydrase: AZE41_06760.
* 3-Sulfino-L-alanine => 3-Sulfinylpyruvate. 3-Sulfino-L-alanine + 2-Oxoglutarate <=> 3-Sulfinylpyruvate + L-Glutamate (R02619, EC 2.6.1.1). Catalysed by aspartate aminotransferase: AZE41_13375.
* Mercaptopyruvate => Pyruvate. Mercaptopyruvate + Thioredoxin <=> Hydrogen sulfide + Pyruvate + Thioredoxin disulfide (R03105, EC 2.8.1.2). Catalysed by thiosulfate/3-mercaptopyruvate sulfurtransferase: AZE41_13280.
* L-Cysteine <=> Mercaptopyruvate. L-Cysteine + 2-Oxoglutarate <=> Mercaptopyruvate + Glutamate (R00896, EC 2.6.1.1). Catalysed by aspartate aminotransferase: AZE41_13375.
* L-Cysteate <=> 3-Sulfopyruvate. L-Cysteate + 2-Oxoglutarate <=> 3-Sulfopyruvate + L-Glutamate (R02433, EC 2.6.1.1). Catalysed by aspartate aminotransferase: AZE41_13375.
* L-Cystine => Thiocysteine. L-Cystine + H2O <=> Pyruvate + Ammonia + Thiocysteine (R02408, EC 4.4.1.1, 4.4.1.13). Catalysed by cysteine-S-conjugate beta-lyase: AZE41_03045; cysteine-S-conjugate beta-lyase: AZE41_05150, AZE41_14690; cystathionine gamma-lyase / homocysteine desulfhydrase: AZE41_06760.
* L-Serine => Dehydroalanine. L-Serine <=> Dehydroalanine + H2O (R00590, EC 4.3.1.17). Catalysed by L-serine dehydratase: AZE41_15720, AZE41_15725.
* 3-Phosphonooxypyruvate <=> 3-Phospho-D-glycerate. 3-Phospho-D-glycerate + NAD+ <=> 3-Phosphonooxypyruvate + NADH + H+ (R01513, EC 1.1.1.95). Catalysed by D-3-phosphoglycerate dehydrogenase / 2-oxoglutarate reductase: AZE41_06300.
* O-Phospho-L-serine => L-Cysteine. O-Phospho-L-serine + Hydrogen sulfide <=> L-Cysteine + Orthophosphate (R07274, EC 2.5.1.47). Catalysed by cysteine synthase: AZE41_10480, AZE41_21585.
* L-Methionine S-oxide => L-Methionine. L-Methionine + Thioredoxin disulfide + H2O <=> L-Methionine S-oxide + Thioredoxin (R02025, EC 1.8.4.14). Catalysed by L-methionine (R)-S-oxide reductase: AZE41_07550.
* (2R)-3-Sulfolactate <=> 3-Sulfopyruvate. (2R)-3-Sulfolactate + NAD+ <=> 3-Sulfopyruvate + NADH + H+ (R07136, EC 1.1.1.37). Catalysed by malate dehydrogenase: AZE41_07725, AZE41_20430.

## Modules complete in this genome
* Cysteine biosynthesis, serine => cysteine (M00021)
* Methionine biosynthesis, aspartate => homoserine => methionine (M00017)
* Cysteine biosynthesis, methionine => cysteine (M00609)
